One subsystem of EMBL GEMs Aliterella atlantica CENA595, a genome-scale metabolic model of Aliterella atlantica CENA595: 58 reactions and 48 genes.
The model file names no subsystems; reactions are grouped by the subsystem or pathway that their identifiers have in BiGG, VMH, KEGG or MetaCyc, so a group may be only a fragment of its pathway.

- AMP + ATP ⇌ 2 ADP in the cytosol. Adenylate kinase (EC 2.7.4.3), encoded by WP_045054258.1.
- ATP → CAMP + Diphosphate in the cytosol. Adenylate cyclase (EC 4.6.1.1), encoded by WP_045055540.1 or WP_045055864.1.
- CAMP + H2O → AMP + H+ in the cytosol. 3',5'-cyclic-nucleotide phosphodiesterase (EC 3.1.4.53), encoded by WP_052672311.1.
- ADPribose + H2O → AMP + 2 H+ + Alpha-D-Ribose 5-phosphate in the cytosol. ADPribose diphosphatase (EC 3.6.1.13), encoded by WP_045053902.1 or WP_045054087.1 or WP_045054223.1 or WP_045055155.1 or WP_045056906.1.
- Adenine + 5-Phospho-alpha-D-ribose 1-diphosphate → AMP + Diphosphate in the cytosol. Adenine phosphoribosyltransferase (EC 2.4.2.8), encoded by WP_045052827.1.
- ATP + H+ + H2O → ITP + Ammonium in the cytosol. ATP amine hydrolysis (spontaneous) (EC 3.5.4.18), spontaneous (no gene).
- H2O + ITP → H+ + IDP + Phosphate in the cytosol. Nucleoside-triphosphatase (ITP) (EC 3.6.1.5), encoded by WP_045056567.1.
- H2O + ITP → H+ + IMP + Diphosphate in the cytosol. Nucleoside triphosphate pyrophosphorylase (itp) (EC 3.6.1.8), encoded by WP_045055149.1.
- Cytosine + H+ + H2O → Ammonium + Uracil in the cytosol. Cytosine deaminase (EC 3.5.4.1), encoded by WP_045054500.1 or WP_045056036.1.
- 5,6-dihydrouracil + NAD+ ⇌ H+ + NADH + Uracil in the cytosol. Dihydrouracil dehydrogenase (NAD) (EC 1.3.1.1), no gene assigned.
- Phosphate + Uridine ⇌ Alpha-D-Ribose 1-phosphate + Uracil in the cytosol. Pyrimidine-nucleoside phosphorylase (uracil) (EC 2.4.2.3), no gene assigned.
- 5-Phospho-alpha-D-ribose 1-diphosphate + Uracil → Diphosphate + UMP in the cytosol. Uracil phosphoribosyltransferase (EC 2.4.2.9), encoded by WP_045055058.1 or WP_045056043.1.
- ATP + UMP ⇌ ADP + UDP in the cytosol. UMP kinase (EC 2.7.4.4), encoded by WP_045052640.1 or WP_045055664.1.
- ATP + CMP ⇌ ADP + CDP in the cytosol. Cytidylate kinase (CMP) (EC 2.7.4.25), encoded by WP_045052640.1 or WP_045055664.1.
- ATP + CDP ⇌ ADP + CTP in the cytosol. Nucleoside-diphosphate kinase (ATP:CDP) (EC 2.7.4.6), encoded by WP_045054655.1.
- CTP + H2O → CDP + H+ + Phosphate in the cytosol. Nucleoside-triphosphatase (CTP) (EC 3.6.1.5), encoded by WP_045056567.1.
- CDP + H+ + Phosphoenolpyruvate → CTP + Pyruvate in the cytosol. Pyruvate kinase(4) (EC 2.7.1.40), encoded by WP_045053746.1.
- CTP + H2O → CMP + H+ + Diphosphate in the cytosol. Nucleoside triphosphate pyrophosphorylase (ctp) (EC 3.6.1.8), encoded by WP_045057217.1.
- CDP + Reduced thioredoxin → DCDP + H2O + Oxidized thioredoxin in the cytosol. Ribonucleoside-diphosphate reductase (CDP) (EC 1.17.4.1), encoded by WP_045054038.1.
- ATP + DCMP ⇌ ADP + DCDP in the cytosol. Cytidylate kinase (dCMP) (EC 2.7.4.25), encoded by WP_045052640.1.
- ATP + DCDP ⇌ ADP + DCTP in the cytosol. Nucleoside-diphosphate kinase (ATP:dCDP) (EC 2.7.4.6), encoded by WP_045054655.1.
- DCTP + H+ + H2O → DUTP + Ammonium in the cytosol. DCTP deaminase (EC 3.5.4.13), encoded by WP_045055362.1.
- ATP + DUDP ⇌ ADP + DUTP in the cytosol. Nucleoside-diphosphate kinase (ATP:dUDP) (EC 2.7.4.6), encoded by WP_045054655.1.
- ATP + DAMP ⇌ ADP + DADP in the cytosol. Deoxyadenylate kinase (EC 2.7.4.3), encoded by WP_045052818.1 or WP_045054258.1.
- ATP + DADP ⇌ ADP + DATP in the cytosol. Nucleoside-diphosphate kinase (ATP:dADP) (EC 2.7.4.6), encoded by WP_045054655.1.
- 2 GTP → 2 Diphosphate + Cyclic diguanosine monophosphate in the cytosol. Diguanylate cyclase, encoded by WP_045052632.1 or WP_045053477.1 or WP_045054391.1 or WP_045054681.1 or WP_045054710.1 or WP_045055668.1 or WP_045056672.1 or WP_052672432.1 or WP_072044875.1 or WP_082065480.1.
- GTP + 2 H2O → GMP + 2 H+ + 2 Phosphate in the cytosol. GTP diphosphohydrolase (EC 3.6.1.5), encoded by WP_045056304.1.
- ATP + GMP ⇌ ADP + GDP in the cytosol. Guanylate kinase (GMP:ATP) (EC 2.7.4.8), encoded by WP_045052747.1.
- GTP + H+ + H2O → Ammonium + XTP in the cytosol. GTP amine hydrolysis (spontaneous), spontaneous (no gene).
- H2O + XTP → H+ + Diphosphate + Xanthosine 5'-phosphate in the cytosol. Nucleoside triphosphate pyrophosphorylase (xtp) (EC 3.6.1.66), encoded by WP_045055149.1.
- Hypoxanthine + 5-Phospho-alpha-D-ribose 1-diphosphate → IMP + Diphosphate in the cytosol. Hypoxanthine phosphoribosyltransferase (Hypoxanthine) (EC 2.4.2.8), encoded by WP_045053857.1.
- H2O + 5-Phosphoguanylyl(3->5)guanosine → 2 GMP + H+ in the cytosol. Linear diguanylate phosphodiesterase, no gene assigned.
- H+ + Malonate semialdehyde + NADPH → 3-Hydroxypropanoate + NADP+ in the cytosol. Malonic semialdehyde reductase (EC 1.1.1.298), encoded by WP_045053153.1.
- ATP + GDP ⇌ ADP + GTP in the cytosol. Nucleoside-diphosphate kinase (ATP:GDP) (EC 2.7.4.6), encoded by WP_045054655.1.
- ATP + UDP ⇌ ADP + UTP in the cytosol. Nucleoside-diphosphate kinase (ATP:UDP) (EC 2.7.4.6), encoded by WP_045054655.1.
- H2O + UTP → H+ + Diphosphate + UMP in the cytosol. Nucleoside triphosphate pyrophosphorylase (utp) (EC 3.6.1.8), encoded by WP_045057217.1.
- ATP + H+ + Nicotinate D-ribonucleotide ⇌ Deamino-NAD+ + Diphosphate in the cytosol. Nicotinate-nucleotide adenylyltransferase (EC 2.7.7.18), encoded by WP_045056003.1 or WP_082065497.1.
- CMP + H2O → Cytidine + Phosphate in the cytosol. 5'-nucleotidase (CMP) (EC 3.1.3.91), encoded by WP_045053661.1 or WP_045055314.1.
- AMP + H2O → Adenosine + Phosphate in the cytosol. 5'-nucleotidase (AMP) (EC 3.1.3.5), encoded by WP_045053661.1 or WP_045055314.1.
- Adenosine + ATP → ADP + AMP + H+ in the cytosol. Adenosine kinase (EC 2.7.1.74), no gene assigned.
- GTP + H2O → GDP + H+ + Phosphate in the cytosol. Nucleoside-triphosphatase (GTP) (EC 3.6.5.6), encoded by WP_045056567.1.
- GTP + H2O → GMP + H+ + Diphosphate in the cytosol. Nucleoside triphosphate pyrophosphorylase (gtp) (EC 3.6.1.8), encoded by WP_045054524.1 or WP_045057217.1.
- H+ + Phosphoenolpyruvate + UDP → Pyruvate + UTP in the cytosol. Pyruvate kinase(2) (EC 2.7.1.40), encoded by WP_045053746.1.
- GDP + H+ + Phosphoenolpyruvate → GTP + Pyruvate in the cytosol. Pyruvate kinase(3) (EC 2.7.1.40), encoded by WP_045053746.1.
- ADP + Reduced thioredoxin → DADP + H2O + Oxidized thioredoxin in the cytosol. Ribonucleoside-diphosphate reductase (ADP) (EC 1.17.4.1), encoded by WP_045054038.1.
- GDP + Reduced thioredoxin → DGDP + H2O + Oxidized thioredoxin in the cytosol. Ribonucleoside-diphosphate reductase (GDP) (EC 1.17.4.1), encoded by WP_045054038.1.
- ATP + DGDP ⇌ ADP + DGTP in the cytosol. Nucleoside-diphosphate kinase (ATP:dGDP) (EC 2.7.4.6), encoded by WP_045054655.1.
- DGTP + H2O → Deoxyguanosine + Inorganic triphosphate in the cytosol. Nucleoside triphosphate tripolyhydrolase (EC 3.1.5.1), encoded by WP_045053670.1 or WP_045056247.1.
- Deoxyguanosine + Phosphate ⇌ 2-Deoxy-D-ribose 1-phosphate + Guanine in the cytosol. Purine-nucleoside phosphorylase (Deoxyguanosine) (EC 2.4.2.4), no gene assigned.
- Guanine + H+ + H2O → Ammonium + Xanthine in the cytosol. Guanine deaminase (EC 3.5.4.3), encoded by WP_045056438.1.
- H2O + NAD+ + Xanthine → H+ + NADH + Urate in the cytosol. Xanthine dehydrogenase (EC 1.17.1.4), no gene assigned.
- 5-Phospho-alpha-D-ribose 1-diphosphate + Xanthine → Diphosphate + Xanthosine 5'-phosphate in the cytosol. Xanthine phosphoribosyltransferase (EC 2.4.2.8), encoded by WP_045053857.1.
- Guanine + 5-Phospho-alpha-D-ribose 1-diphosphate → GMP + Diphosphate in the cytosol. Guanine phosphoribosyltransferase (EC 2.4.2.8), encoded by WP_045053857.1.
- Reduced thioredoxin + UDP → DUDP + H2O + Oxidized thioredoxin in the cytosol. Ribonucleoside-diphosphate reductase (UDP) (EC 1.17.4.1), encoded by WP_045054038.1.
- ATP + DUMP ⇌ ADP + DUDP in the cytosol. Uridylate kinase (dUMP) (EC 2.7.4.9), encoded by WP_045052640.1.
- DUMP + 5,10-Methylenetetrahydrofolate → 7,8-Dihydrofolate + DTMP in the cytosol. Thymidylate synthase (EC 2.1.1.45), encoded by WP_045055363.1.
- ATP + DTMP ⇌ ADP + DTDP in the cytosol. DTMP kinase (EC 2.7.4.9), encoded by WP_045053407.1.
- ATP + DTDP ⇌ ADP + DTTP in the cytosol. Nucleoside-diphosphate kinase (ATP:dTDP) (EC 2.7.4.6), encoded by WP_045054655.1.

Genes: WP_045054258.1, WP_045055540.1, WP_045055864.1, WP_045053902.1, WP_045054087.1, WP_045054223.1, WP_045055155.1, WP_045056906.1, WP_045052827.1, WP_045054500.1, WP_045056036.1, WP_045052640.1, WP_045055664.1, WP_045052818.1, WP_045055362.1, WP_045052632.1, WP_045053477.1, WP_045054391.1, WP_045054681.1, WP_045054710.1, WP_045055668.1, WP_045056672.1, WP_052672432.1, WP_072044875.1, WP_082065480.1, WP_045053407.1, WP_045052747.1, WP_045056304.1, WP_045056438.1, WP_045053857.1, WP_045053153.1, WP_045054655.1, WP_045056003.1, WP_082065497.1, WP_045053661.1, WP_045055314.1, WP_045056567.1, WP_045055149.1, WP_045054524.1, WP_045057217.1, WP_045053670.1, WP_045056247.1, WP_052672311.1, WP_045053746.1, WP_045054038.1, WP_045055363.1, WP_045055058.1, WP_045056043.1

Subsystem: Nucleotide Salvage Pathway